A KEGG organism pathway
Organism: Fermentimonas caenicola (Prokaryotes > Bacteria > Bacteroidota > Fermentimonas)
Projected from a reference pathway through KEGG orthologs, so not all of it need apply to this organism.
Only part of this genome's gene assignments is listed here.

## Genes
  pfkA2 (ING2E5B_1564): 6-phosphofructokinase 1 [K00850; EC 2.7.1.11]
  pnp (ING2E5B_1660): polyribonucleotide nucleotidyltransferase [K00962; EC 2.7.7.8]
  eno (ING2E5B_1767): enolase 1/2/3 [K01689; EC 4.2.1.11]
  ING2E5B_1181: transcription termination factor Rho [K03628]
  dnaK (ING2E5B_1783): molecular chaperone DnaK [K04043]
  groL (ING2E5B_1402): chaperonin GroEL [K04077; EC 5.6.1.7]
  ING2E5B_0405: dead/deah box helicase domain-containing protein [K11927; EC 5.6.2.7]
  rny (ING2E5B_1545): ribonucrease Y [K18682; EC 3.1.-.-]

This pathway is RNA degradation - Fermentimonas caenicola.
KEGG pathway pbt03018
Class: Genetic Information Processing > Folding, sorting and degradation
